A KEGG organism pathway
Organism: Bartonella henselae Houston-1 (Prokaryotes > Bacteria > Alphaproteobacteria > Bartonella)
Derived from the reference map by orthology, which does not show that the pathway is active here.

Reactions
L-Selenocysteine => L-Alanine + Hydrogen selenide. L-Selenocysteine + Reduced acceptor <=> Hydrogen selenide + L-Alanine + Acceptor (R03599, EC 4.4.1.16). Catalysed by cysteine desulfurase / selenocysteine lyase: nifS1 (BH08610).
L-Selenomethionine => Selenomethionyl-tRNA(Met). ATP + L-Selenomethionine + tRNA(Met) <=> AMP + Diphosphate + Selenomethionyl-tRNA(Met) (R04773, EC 6.1.1.10). Catalysed by methionyl-tRNA synthetase: metS (BH08480).
Selenite => Hydrogen selenide. Hydrogen selenide + 3 NADP+ + 3 H2O <=> Selenite + 3 NADPH + 5 H+ (R03596, EC 1.8.1.9). Catalysed by thioredoxin reductase (NADPH): trxB (BH11660).
Methylselenic acid => Methaneselenol. 2 NADPH + 2 H+ + Methylselenic acid <=> 2 NADP+ + 2 H2O + Methaneselenol (R09372, EC 1.8.1.9). Catalysed by thioredoxin reductase (NADPH): trxB.

This pathway is Selenocompound metabolism - Bartonella henselae Houston-1.
KEGG pathway bhe00450
Class: Metabolism > Metabolism of other amino acids
